1,6-anhydro-N-acetylmuramate degradation in Arcobacter arenosus

Class: Amino-sugar metabolism. Proteins placed by automatic annotation (unreviewed entries).

Member: anhydro-N-acetylmuramic acid kinase (EC 2.7.1.170). Genes: anmK (FDK22_09590, A0A5R8Y0M7)
  1,6-anhydro-N-acetyl-beta-muramate + ATP + H2O = N-acetyl-D-muramate 6-phosphate + ADP + H(+) [RHEA:24952]
